One subsystem of EMBL GEMs Streptomyces alboflavus MDJK44, a genome-scale metabolic model of Streptomyces alboflavus MDJK44: 4 reactions and 9 genes.
The model file names no subsystems; reactions are grouped by the subsystem or pathway that their identifiers have in BiGG, VMH, KEGG or MetaCyc, so a group may be only a fragment of its pathway.

- Dihydroxyacetone phosphate -> Methylglyoxal + Phosphate in the cytosol. Methylglyoxal synthase (EC 4.2.3.3), encoded by OO63_RS01170 or OO63_RS07915 (can also be spontaneous).
- H+ + Methylglyoxal + NADPH -> Acetol + NADP+ in the cytosol. Aldose reductase (methylglyoxal) (EC 1.1.1.-), encoded by mgrA or WP_030362972.1 or WP_087884797.1 or WP_087886353.1.
- Reduced glutathione + Methylglyoxal -> (R)-S-Lactoylglutathione in the cytosol. Lactoylglutathione lyase (EC 4.4.1.5), encoded by WP_087887875.1.
- H2O + (R)-S-Lactoylglutathione -> Reduced glutathione + H+ + D-Lactate in the cytosol. Hydroxyacylglutathione hydrolase (EC 3.1.2.6), encoded by OO63_RS18855 or WP_087885214.1.

Genes: mgrA, WP_030362972.1, WP_087884797.1, WP_087886353.1, OO63_RS18855, WP_087885214.1, WP_087887875.1, OO63_RS01170, OO63_RS07915

Subsystem: Methylglyoxal Metabolism